Organism: Limoniibacter endophyticus. Proteins placed by automatic annotation (unreviewed entries).

Member: glutathione gamma-glutamate hydrolase (EC 3.4.19.13); gamma-glutamyltransferase (EC 2.3.2.2). Genes: GCM10010136_28080 (A0A8J3GH71)
  glutathione + H2O = L-cysteinylglycine + L-glutamate [RHEA:28807]
  an S-substituted glutathione + H2O = an S-substituted L-cysteinylglycine + L-glutamate [RHEA:59468]
  an N-terminal (5-L-glutamyl)-[peptide] + an alpha-amino acid = 5-L-glutamyl amino acid + an N-terminal L-alpha-aminoacyl-[peptide] [RHEA:23904]

Pathway: glutathione metabolism (sulfur metabolism) in Limoniibacter endophyticus.
